One subsystem of EMBL GEMs Pseudovibrio ascidiaceicola DSM 16392, a genome-scale metabolic model of Pseudovibrio ascidiaceicola DSM 16392: 13 reactions and 17 genes.
The model file names no subsystems; reactions are grouped by the subsystem or pathway that their identifiers have in BiGG, VMH, KEGG or MetaCyc, so a group may be only a fragment of its pathway.

1. Aspartate kinase, EC 2.7.2.4
   L-Aspartate + ATP <=> 4-Phospho-L-aspartate + ADP  (cytosol)
   Genes: WP_057463461.1

2. Aspartate-semialdehyde dehydrogenase, EC 1.2.1.11
   L-Aspartate 4-semialdehyde + NADP+ + Phosphate <=> 4-Phospho-L-aspartate + H+ + NADPH  (cytosol)
   Genes: WP_063290352.1

3. L-allo-threonine dehydrogenase, EC 1.1.1.381
   L-Allo-threonine + NADP+ <=> L-2-Amino-3-oxobutanoate + H+ + NADPH  (cytosol)
   Genes: WP_093518038.1 or WP_093522259.1

4. Homoserine dehydrogenase (NADPH), EC 1.1.1.3
   L-Homoserine + NADP+ <=> L-Aspartate 4-semialdehyde + H+ + NADPH  (cytosol)
   Genes: WP_093520906.1

5. Dihydrodipicolinate synthase
   L-Aspartate 4-semialdehyde + Pyruvate => 2,3-Dihydrodipicolinate + H+ + 2 H2O  (cytosol)
   Genes: WP_063311639.1

6. Dihydrodipicolinate reductase (NADPH), EC 1.3.1.26
   2,3-Dihydrodipicolinate + H+ + NADPH => NADP+ + 2,3,4,5-Tetrahydrodipicolinate  (cytosol)
   Genes: WP_093516466.1

7. Tetrahydrodipicolinate succinylase, EC 2.3.1.117
   H2O + Succinyl-CoA + 2,3,4,5-Tetrahydrodipicolinate => CoA + N-Succinyl-2-L-amino-6-oxoheptanedioate  (cytosol)
   Genes: WP_093518841.1

8. Succinyldiaminopimelate transaminase, EC 2.6.1.17
   2-Oxoglutarate + N-Succinyl-LL-2,6-diaminoheptanedioate <=> L-Glutamate + N-Succinyl-2-L-amino-6-oxoheptanedioate  (cytosol)
   Genes: WP_093516111.1 or WP_093517233.1 or WP_093521977.1

9. Homoserine kinase, EC 2.7.1.39
   ATP + L-Homoserine => ADP + H+ + O-Phospho-L-homoserine  (cytosol)
   Genes: WP_093517418.1

10. Threonine synthase, EC 4.2.3.1
   H2O + O-Phospho-L-homoserine => Phosphate + L-Threonine  (cytosol)
   Genes: WP_093517435.1

11. Succinyl-diaminopimelate desuccinylase, EC 3.5.1.18
   H2O + N-Succinyl-LL-2,6-diaminoheptanedioate => LL-2,6-Diaminoheptanedioate + Succinate  (cytosol)
   Genes: WP_093518885.1 or WP_093522145.1

12. Diaminopimelate epimerase, EC 5.1.1.7
   LL-2,6-Diaminoheptanedioate <=> Meso-2,6-Diaminoheptanedioate  (cytosol)
   Genes: WP_093517048.1

13. Diaminopimelate decarboxylase, EC 4.1.1.20
   Meso-2,6-Diaminoheptanedioate + H+ => CO2 + L-Lysine  (cytosol)
   Genes: WP_093516139.1

Genes: WP_063290352.1, WP_057463461.1, WP_093518038.1, WP_093522259.1, WP_093516139.1, WP_093517048.1, WP_093516466.1, WP_063311639.1, WP_093520906.1, WP_093517418.1, WP_093518885.1, WP_093522145.1, WP_093516111.1, WP_093517233.1, WP_093521977.1, WP_093518841.1, WP_093517435.1

Subsystem: Threonine and Lysine Metabolism